Enterobactin biosynthesis in Nitrosomonas oligotropha

Class: Siderophore biosynthesis. Proteins placed by automatic annotation (unreviewed entries).

Member. Genes: SAMN05216333_1183 (A0A1H8SBG2)
  apo-[peptidyl-carrier protein] + CoA = holo-[peptidyl-carrier protein] + adenosine 3',5'-bisphosphate + H(+) [RHEA:46228]
  apo-[aryl-carrier protein] + CoA = holo-[aryl-carrier protein] + adenosine 3',5'-bisphosphate + H(+) [RHEA:48404]
